Organism: Geothermobacter ehrlichii. Proteins placed by automatic annotation (unreviewed entries).

Sub-pathway: glutathione from L-cysteine and L-glutamate
Step 2 of 2: glutathione synthase (EC 6.3.2.3). Genes: gshB (EDC39_11658, A0A5D3WEZ6)
  gamma-L-glutamyl-L-cysteine + glycine + ATP = glutathione + ADP + phosphate + H(+) [RHEA:13557]

Pathway: glutathione biosynthesis (sulfur metabolism) in Geothermobacter ehrlichii.
